Organism: Boudabousia tangfeifanii. Proteins placed by automatic annotation (unreviewed entries).

Sub-pathway: thiamine diphosphate from thiamine phosphate
Step 1 of 1: thiamine-phosphate kinase (EC 2.7.4.16). Genes: thiL (BK816_05575, A0A1D9ML09)
  thiamine phosphate + ATP = thiamine diphosphate + ADP [RHEA:15913]

Not placed at a step:
Member: pyridoxal kinase (EC 2.7.1.35). Genes: BK816_00315 (A0A1D9MI91)
  pyridoxal + ATP = pyridoxal 5'-phosphate + ADP + H(+) [RHEA:10224]

Pathway: thiamine diphosphate biosynthesis (cofactor biosynthesis) in Boudabousia tangfeifanii.
